Carbon fixation pathways in prokaryotes - Xanthomonas medicagonis
KEGG pathway xmd00720
Organism: Xanthomonas medicagonis (Prokaryotes > Bacteria > other Gammaproteobacteria > Xanthomonas)
Genes are placed on KEGG's reference pathway by orthology. The organism may not use every step.
Only part of this genome's gene assignments is listed here.
Class: Metabolism > Energy metabolism

Carbon fixation is an important pathway for autotrophs living in various environments. Plants and cyanobacteria fix CO2 as organic compounds using solar energy mainly by the reductive pentose phosphate cycle (also called Calvin cycle, Calvin-Benson cycle, or Calvin-Benson-Bassham cycle). There are, at least, five additional carbon fixation pathways known to exist in autotrophic bacteria and archaea, which differ in reducing compounds, energy source, and oxygen sensitivity of enzymes. (i) The reductive citric acid cycle (Arnon-Buchanan cycle) is found in microaerophiles and anaerobes, such as green sulfur bacteria. In one complete turn of this cycle, four molecules of CO2 are fixed by the enzymes that are sensitive to oxygen, resulting in the production of one molecule of oxaloacetate, which is itself an intermediate of the cycle. (ii) The reductive acetyl-CoA pathway (Wood-Ljungdahl pathway) is found in strictly anaerobic bacteria and archaea (Proteobacteria, Planctomycetes, Spirochaetes, and Euryarchaeota), some of which are methane-forming. A bifunctional enzyme, carbon monoxide dehydrogenase/acetyl-CoA synthase, catalyzes the reactions from CO2 to CO and from CO2 to a methyl group, and then to generate acetyl-CoA. (iii) The 3-hydroxypropionate bicycle is found in some green non-sulphur bacteria of the family Chloroflexaceae. In one complete turn of this bicycle, three molecules of bicarbonate are converted into one molecule of pyruvate. In addition, this bicycle provides the secondary benefit of useful intermediates for biosynthesis: acetyl-CoA, glyoxylate, and succinyl-CoA. (iv) The hydroxypropionate-hydroxybutyrate cycle is found in aerobic Crenarchaeota, Acidianus, Metallosphaera, and Sulfolobales. Some of the intermediates and the carboxylation reactions are the same as in the 3-hydroxypropionate bicycle. One complete turn of this cycle generates two molecules of acetyl-CoA, one of which is reutilized in the the cycle and the other is removed for cell material biosynthesis. (v) The dicarboxylate-hydroxybutyrate cycle was named after its intermediates: succinate (a kind of dicarboxylate) and hydroxybutyrate. This cycle has been found only in Ignicoccus hospitals, a strictly anaerobic hyperthermophilic archaea. Recent genome study suggests that this cycle may exist in Desulfurococcales (to which Ignicoccus belongs) and Thermoproteales (a taxon close to the origin of archaea). The first half of the cycle, from acetyl-CoA to succinate-CoA, corresponds to the reductive citric acid cycle and the latter half of the cycle, from succinate-CoA to two molecules of acetyl-CoA, corresponds to the hydroxypropionate-hydroxybutyrate cycle.

Reductive citrate cycle (Arnon-Buchanan cycle) (module M00173, partly present):
Step 1: Acetyl-CoA => Pyruvate. Reaction R01196 or R10866.
Step 2: Pyruvate => Phosphoenolpyruvate. ATP + Pyruvate + H2O <=> AMP + Phosphoenolpyruvate + Orthophosphate (R00199, EC 2.7.9.2). Catalysed by pyruvate, water dikinase: ppsA (AB3X07_10765).
Step 3: Phosphoenolpyruvate => Oxaloacetate. Orthophosphate + Oxaloacetate <=> H2O + Phosphoenolpyruvate + CO2 (R00345, EC 4.1.1.31). Catalysed by phosphoenolpyruvate carboxylase: ppc (AB3X07_18595).
Step 4: Oxaloacetate => (S)-Malate. (S)-Malate + NAD+ <=> Oxaloacetate + NADH + H+ (R00342, EC 1.1.1.37). Catalysed by malate dehydrogenase: AB3X07_17710.
Step 5: (S)-Malate <=> Fumarate. (S)-Malate <=> Fumarate + H2O (R01082, EC 4.2.1.2). Catalysed by fumarate hydratase, class I: AB3X07_09080; fumarate hydratase, class II: AB3X07_09455.
Step 6: Fumarate <=> Succinate. Quinone + Succinate <=> Hydroquinone + Fumarate (R02164, EC 1.3.5.1). Catalysed by succinate dehydrogenase flavoprotein subunit: sdhA (AB3X07_13190); succinate dehydrogenase iron-sulfur subunit: AB3X07_13185; succinate dehydrogenase cytochrome b subunit: sdhC (AB3X07_13200); succinate dehydrogenase membrane anchor subunit: sdhD (AB3X07_13195).
Step 7: Succinate => Succinyl-CoA. ATP + Succinate + CoA <=> ADP + Orthophosphate + Succinyl-CoA (R00405, EC 6.2.1.5). Catalysed by succinyl-CoA synthetase alpha subunit: sucD (AB3X07_06150); succinyl-CoA synthetase beta subunit: sucC (AB3X07_06145).
Step 8: Succinyl-CoA => 2-Oxoglutarate. Reaction R01197.
Step 9: 2-Oxoglutarate => Isocitrate. Isocitrate + NADP+ <=> 2-Oxoglutarate + CO2 + NADPH + H+ (R00267, EC 1.1.1.42). Catalysed by isocitrate dehydrogenase: AB3X07_03120.
Step 10: Isocitrate => cis-Aconitate. Isocitrate <=> cis-Aconitate + H2O (R01900, EC 4.2.1.3). Catalysed by aconitate hydratase 2 / 2-methylisocitrate dehydratase: acnB (AB3X07_11930); aconitate hydratase A / 2-methylisocitrate dehydratase: acnA (AB3X07_11945).
Step 11: cis-Aconitate => Citrate. Citrate <=> cis-Aconitate + H2O (R01325, EC 4.2.1.3). Catalysed by aconitate hydratase 2 / 2-methylisocitrate dehydratase: acnB; aconitate hydratase A / 2-methylisocitrate dehydratase: acnA.
Step 12: Citrate => (3S)-Citryl-CoA. Reaction R01322.
Step 13: (3S)-Citryl-CoA => Oxaloacetate + Acetyl-CoA. Reaction R00354.

Further reactions:
- Acetyl-CoA => Malonyl-CoA. ATP + Acetyl-CoA + HCO3- <=> ADP + Orthophosphate + Malonyl-CoA (R00742, EC 6.4.1.2). Catalysed by acetyl-CoA carboxylase, biotin carboxylase subunit: accC (AB3X07_20530); acetyl-CoA carboxylase carboxyl transferase subunit alpha: AB3X07_08480; acetyl-CoA carboxylase carboxyl transferase subunit beta: accD (AB3X07_14985); acetyl-CoA carboxylase biotin carboxyl carrier protein: accB (AB3X07_20520).
- Acetoacetyl-CoA => Acetyl-CoA. 2 Acetyl-CoA <=> CoA + Acetoacetyl-CoA (R00238, EC 2.3.1.9). Catalysed by acetyl-CoA C-acetyltransferase: AB3X07_01400, AB3X07_15750.
- 10-Formyltetrahydrofolate => 5,10-Methenyltetrahydrofolate. 5,10-Methenyltetrahydrofolate + H2O <=> 10-Formyltetrahydrofolate + H+ (R01655, EC 3.5.4.9). Catalysed by methylenetetrahydrofolate dehydrogenase (NADP+) / methenyltetrahydrofolate cyclohydrolase: folD (AB3X07_10150).
- 5,10-Methenyltetrahydrofolate => 5,10-Methylenetetrahydrofolate. 5,10-Methylenetetrahydrofolate + NADP+ <=> 5,10-Methenyltetrahydrofolate + NADPH (R01220, EC 1.5.1.5). Catalysed by methylenetetrahydrofolate dehydrogenase (NADP+) / methenyltetrahydrofolate cyclohydrolase: folD.
- 5,10-Methylenetetrahydrofolate => 5-Methyltetrahydrofolate. 5-Methyltetrahydrofolate + NAD+ <=> 5,10-Methylenetetrahydrofolate + NADH + H+ (R07168, EC 1.5.1.54). Catalysed by methylenetetrahydrofolate reductase (NADH): metF (AB3X07_18695).
- Acetate => Acetyl-CoA. ATP + Acetate + CoA <=> AMP + Diphosphate + Acetyl-CoA (R00235, EC 6.2.1.1). Catalysed by acetyl-CoA synthetase: acs (AB3X07_22395).
